AGORA2 Brevundimonas diminuta 470 4: Tryptophan metabolism
Organism: Brevundimonas diminuta 470 4
14 reactions and 20 genes.

reaction | equation | compartment | EC | gene rule | PMID
5HLTDL: 5-Hydroxy-L-Tryptophan Decarboxy-Lyase | 5-hydroxy-L-tryptophan + proton → Carbon dioxide + Serotonin | cytosol | 4.1.1.28 | g.29103.CDS.2126 | -
5HXKYNDCL: 5-Hydroxykynurenamine Decarboxy-Lyase | 5-hydroxykynurenine + proton → 5-Hydroxykynurenamine + Carbon dioxide | cytosol | 4.1.1.28 | g.29103.CDS.2126 | -
ACACT1r: Acetyl Coenzyme A C-Acetyltransferase | 2 Acetyl-CoA ⇌ Acetoacetyl-CoA + Coenzyme A | cytosol | 2.3.1.9 | (g.29103.CDS.2339 or g.29103.CDS.2384 or g.29103.CDS.1469 or g.29103.CDS.1370 or g.29103.CDS.1106) or (g.29103.CDS.2339 or g.29103.CDS.2384 or g.29103.CDS.2967 or g.29103.CDS.1106 or g.29103.CDS.1469) | -
ANS: anthranilate synthase | chorismate + L-glutamine → anthranilate + L-glutamate + proton + Pyruvate | cytosol | 4.1.3.27 | 1035191.3.1133_2.peg or 1035191.3.1135_1.peg | -
ANPRT: anthranilate phosphoribosyltransferase | anthranilate + 5-Phospho-alpha-D-ribose 1-diphosphate → Diphosphate + N-(5-Phospho-D-ribosyl)anthranilate | cytosol | 2.4.2.18 | 1035191.3.1132_5.peg | -
PRAI: phosphoribosylanthranilate isomerase | N-(5-Phospho-D-ribosyl)anthranilate ⇌ 1-(2-Carboxyphenylamino)-1-deoxy-D-ribulose 5-phosphate | cytosol | 5.3.1.24 | 1035191.3.2574_6.peg | -
IGPS: indole-3-glycerol-phosphate synthase | 1-(2-Carboxyphenylamino)-1-deoxy-D-ribulose 5-phosphate + proton → C-(3-Indolyl)-glycerol 3-phosphate + Carbon dioxide + Water | cytosol | 4.1.1.48 | 1035191.3.1131_9.peg | -
TRPS1: tryptophan synthase (indoleglycerol phosphate) | C-(3-Indolyl)-glycerol 3-phosphate + L-serine → Glyceraldehyde 3-phosphate + Water + L-tryptophan | cytosol | 4.2.1.20 | 1035191.3.2575_11.peg or 1035191.3.2577_10.peg | -
LTDCL: L-Tryptophan Decarboxy-Lyase | proton + L-tryptophan → Carbon dioxide + Tryptamine | cytosol | 4.1.1.28 | g.29103.CDS.2126 | -
TRPO2: L-Tryptophan:Oxygen 2, 3-Oxidoreductase (Decyclizing) | O2 + L-tryptophan → N-formyl-L-kynurenine | cytosol | 1.13.11.11, 1.13.11.52 | g.29103.CDS.1427 or g.29103.CDS.1427 | -
TRPTA: tryptophan transaminase | 2-Oxoglutarate + L-tryptophan ⇌ L-glutamate + Indolepyruvate | cytosol | 2.6.1.27 | 1035191.3.peg.2351 | -
TRPS3: tryptophan synthase (indoleglycerol phosphate) | C-(3-Indolyl)-glycerol 3-phosphate → Glyceraldehyde 3-phosphate + Indole | cytosol | 4.1.2.8, 4.2.1.20 | 1035191.3.peg.2575 or 1035191.3.peg.2577 | -
TRPS2: tryptophan synthase (indole) | Indole + L-serine → Water + L-tryptophan | cytosol | 4.2.1.122, 4.2.1.20 | 1035191.3.peg.2575 or 1035191.3.peg.2577 | -
ANS2: anthranilate synthase 2 | chorismate + Ammonium → anthranilate + Water + proton + Pyruvate | cytosol | 4.1.3.27 | 1035191.3.peg.1133 or 1035191.3.peg.1135 | -